# Alternating Hemiplegia of Childhood 2

Organism: Mus musculus
Source: Rat Genome Database disease ontology annotations
Evidence codes: ISO sequence orthology

Alternating hemiplegia of childhood is a rare syndrome characterized by infantile onset of episodic hemi- or quadriplegia. Most cases are accompanied by dystonic posturing, choreoathetoid movements, abnormal ocular movements, developmental delay, and progressive cognitive impairment. Alternating hemiplegia of childhood-2 (AHC2) is caused by heterozygous mutation in the ATP1A3 gene on chromosome 19q13. (OMIM)

Genes annotated directly (1):
- Atp1a3 (ATPase, Na+/K+ transporting, alpha 3 polypeptide): ISO from OMIM; ISO from ClinVar PMID:15260953

Identifier: DOID:9001300
Synonyms: AHC2
Parent terms: is a alternating hemiplegia of childhood
